A KEGG organism pathway
Organism: Cytobacillus kochii (Prokaryotes > Bacteria > Bacilli > Cytobacillus)
The steps and any description are KEGG's general ones. This genome's genes are matched to them by orthology.

Reactions
  Cadaverine + FADH2 + Oxygen <=> N-Hydroxycadaverine + FAD + H2O (R13598, EC 1.14.13.-). Catalysed by putrescine/cadaverine/1,3-diaminopropane N-hydroxylase: CKF48_14635.

This pathway is Biosynthesis of various siderophores - Cytobacillus kochii.
KEGG pathway bko00975
Class: Metabolism > Biosynthesis of other secondary metabolites
